One subsystem of EMBL GEMs Psychroflexus halocasei DSM 23581, a genome-scale metabolic model of Psychroflexus halocasei DSM 23581: 94 reactions and 73 genes.
The model file names no subsystems; reactions are grouped by the subsystem or pathway that their identifiers have in BiGG, VMH, KEGG or MetaCyc, so a group may be only a fragment of its pathway.

- 4-amino-4-deoxychorismate -> 4-Aminobenzoate + H+ + Pyruvate in the cytosol. 4-aminobenzoate synthase (EC 4.1.3.38), encoded by WP_093239925.1.
- 4-Aminobenzoate + 6-hydroxymethyl-dihydropterin pyrophosphate -> Dihydropteroate + Diphosphate in the cytosol. Dihydropteroate synthase (EC 2.5.1.15), encoded by WP_093239154.1.
- ATP + Dihydropteroate + L-Glutamate -> ADP + 7,8-Dihydrofolate + H+ + Phosphate in the cytosol. Dihydrofolate synthase (EC 6.3.2.17), encoded by WP_093238076.1 or WP_093239154.1.
- 7,8-Dihydrofolate + H+ + NADPH <-> NADP+ + 5,6,7,8-Tetrahydrofolate in the cytosol. Dihydrofolate reductase (EC 1.5.1.3), encoded by WP_093243877.1.
- Glyceraldehyde 3-phosphate + H+ + Pyruvate -> CO2 + 1-deoxy-D-xylulose 5-phosphate in the cytosol. 1-deoxy-D-xylulose 5-phosphate synthase (EC 2.2.1.7), encoded by WP_093238539.1.
- 1-deoxy-D-xylulose 5-phosphate + NAD+ + O-Phospho-4-hydroxy-L-threonine -> CO2 + H+ + 2 H2O + NADH + Pyridoxine 5'-phosphate + Phosphate in the cytosol. Pyridoxine 5'-phosphate synthase, encoded by WP_093244553.1 or (WP_093238159.1 and WP_093244553.1).
- O2 + Pyridoxine 5'-phosphate -> Hydrogen peroxide + Pyridoxal 5'-phosphate in the cytosol. Pyridoxine 5'-phosphate oxidase (EC 1.4.3.5), encoded by WP_093239905.1.
- D-Alanine + Pyridoxal 5'-phosphate -> Pyridoxamine 5'-phosphate + Pyruvate in the cytosol. D-alanine transaminase, encoded by WP_093239086.1.
- H2O + Pyridoxamine 5'-phosphate -> Phosphate + Pyridoxamine in the cytosol. Hypothetical enyme (EC 3.1.3.74), no gene assigned.
- H2O + O2 + Pyridoxamine 5'-phosphate -> Hydrogen peroxide + Ammonium + Pyridoxal 5'-phosphate in the cytosol. Pyridoxamine 5'-phosphate oxidase (EC 1.4.3.5), encoded by WP_093239905.1.
- L-Alanine + Pyridoxal 5'-phosphate -> Pyridoxamine 5'-phosphate + Pyruvate in the cytosol. Alanine transaminase, encoded by WP_093239086.1.
- L-Aspartate + H+ -> Beta-Alanine + CO2 in the cytosol. Aspartate 1-decarboxylase (EC 4.1.1.15), encoded by WP_093238360.1 or WP_093239967.1.
- Beta-Alanine + ATP + (R)-Pantoate -> AMP + H+ + (R)-Pantothenate + Diphosphate in the cytosol. Pantothenate synthase (EC 6.3.2.1), encoded by WP_093238363.1.
- ATP + (R)-Pantothenate -> D-4'-Phosphopantothenate + ADP + H+ in the cytosol. Pantothenate kinase (EC 2.7.1.33), encoded by WP_093238729.1 or WP_093245747.1.
- D-4'-Phosphopantothenate + CTP + L-Cysteine -> N-((R)-4-Phosphopantothenoyl)-L-cysteine + CMP + H+ + Diphosphate in the cytosol. Phosphopantothenate-cysteine ligase (EC 6.3.2.5), encoded by WP_093239658.1.
- N-((R)-4-Phosphopantothenoyl)-L-cysteine + H+ -> CO2 + Pantetheine 4'-phosphate in the cytosol. Phosphopantothenoylcysteine decarboxylase (EC 4.1.1.36), encoded by WP_093239658.1.
- ATP + H+ + Pantetheine 4'-phosphate -> Dephospho-CoA + Diphosphate in the cytosol. Pantetheine-phosphate adenylyltransferase (EC 2.7.7.3), encoded by WP_093239019.1.
- ATP + Dephospho-CoA -> ADP + CoA + H+ in the cytosol. Dephospho-CoA kinase (EC 2.7.1.24), encoded by WP_093239644.1.
- L-Aspartate + O2 -> H+ + Hydrogen peroxide + Iminoaspartate in the cytosol. L-aspartate oxidase (EC 1.4.3.16), no gene assigned.
- Dihydroxyacetone phosphate + Iminoaspartate -> 2 H2O + Phosphate + Quinolinate in the cytosol. Quinolinate synthase (EC 2.5.1.72), no gene assigned.
- 2 H+ + 5-Phospho-alpha-D-ribose 1-diphosphate + Quinolinate -> CO2 + Nicotinate D-ribonucleotide + Diphosphate in the cytosol. Nicotinate-nucleotide diphosphorylase (carboxylating) (EC 2.4.2.19), encoded by WP_093240980.1.
- Dethiobiotin + 2 Sulfur <-> Biotin + Hydrogen sulfide in the cytosol. Biotin synthase (EC 2.8.1.6), no gene assigned.
- Chorismate -> 4-Hydroxybenzoate + Pyruvate in the cytosol. Chorismate pyruvate lyase (EC 4.1.3.40), encoded by WP_093238899.1.
- D-Ribulose 5-phosphate -> 3,4-dihydroxy-2-butanone 4-phosphate + Formate + H+ in the cytosol. 3,4-Dihydroxy-2-butanone-4-phosphate synthase (EC 4.1.99.12), encoded by WP_093242109.1.
- 4-(1-D-Ribitylamino)-5-aminouracil + 3,4-dihydroxy-2-butanone 4-phosphate -> 6,7-Dimethyl-8-(1-D-ribityl)lumazine + 2 H2O + Phosphate in the cytosol. Riboflavin synthase (EC 2.5.1.78), encoded by WP_093244552.1 or (WP_093240700.1 and WP_093244552.1).
- 2 6,7-Dimethyl-8-(1-D-ribityl)lumazine -> 4-(1-D-Ribitylamino)-5-aminouracil + Riboflavin in the cytosol. Riboflavin synthase (EC 2.5.1.9), encoded by WP_093240700.1 or (WP_093240700.1 and WP_093244552.1).
- ATP + Riboflavin -> ADP + FMN + H+ in the cytosol. Riboflavin kinase (EC 2.7.1.26), encoded by WP_093238214.1.
- ATP + FMN + H+ -> FAD + Diphosphate in the cytosol. FMN adenylyltransferase (EC 2.7.7.2), encoded by WP_093238214.1.
- FMN + H+ + NADH -> Reduced FMN + NAD+ in the cytosol. FMN reductase (EC 1.5.1.42), encoded by WP_093239136.1.
- D-Erythrose 4-phosphate + H2O + NAD+ <-> 4-Phospho-D-erythronate + 2 H+ + NADH in the cytosol. Erythrose 4-phosphate dehydrogenase (EC 1.2.1.72), encoded by WP_093239250.1 or WP_093240989.1.
- 4-Phospho-D-erythronate + NAD+ <-> H+ + NADH + 2-Oxo-3-hydroxy-4-phosphobutanoate in the cytosol. Erythronate 4-phosphate (4per) dehydrogenase (EC 1.1.1.290), encoded by WP_093244322.1.
- L-Glutamate + 2-Oxo-3-hydroxy-4-phosphobutanoate <-> 2-Oxoglutarate + O-Phospho-4-hydroxy-L-threonine in the cytosol. O-Phospho-4-hydroxy-L-threonine:2-oxoglutarate aminotransferase (EC 2.6.1.52), no gene assigned.
- 2-Oxoglutarate + H+ + Thiamine diphosphate -> CO2 + Succinate semialdehyde-thiamin diphosphate anion in the cytosol. 2-oxoglutarate decarboxylase (EC 4.1.1.71), no gene assigned.
- Isochorismate + Succinate semialdehyde-thiamin diphosphate anion -> 2-Succinyl-6-hydroxy-2,4-cyclohexadiene-1-carboxylate + Pyruvate + Thiamine diphosphate in the cytosol. 2-succinyl-6-hydroxy-2,4-cyclohexadiene 1-carboxylate synthase, encoded by WP_093240264.1.
- 2-Succinyl-6-hydroxy-2,4-cyclohexadiene-1-carboxylate -> H2O + O-Succinylbenzoate in the cytosol. O-succinylbenzoate-CoA synthase (EC 4.2.1.113), encoded by WP_093241871.1.
- ATP + CoA + O-Succinylbenzoate -> AMP + Diphosphate + O-Succinylbenzoyl-CoA in the cytosol. O-succinylbenzoate-CoA ligase (EC 6.2.1.26), no gene assigned.
- O-Succinylbenzoyl-CoA -> CoA + 1,4-Dihydroxy-2-naphthoate in the cytosol. Naphthoate synthase (EC 4.1.3.36), encoded by WP_093239210.1.
- 1,4-Dihydroxy-2-naphthoate + All-trans-Octaprenyl diphosphate -> 2-Demethylmenaquinone 8 + CO2 + H+ + Diphosphate in the cytosol. 1,4-dihydroxy-2-naphthoate octaprenyltransferase, encoded by WP_093245700.1.
- 1,4-Dihydroxy-2-naphthoate + H+ + All-trans-Octaprenyl diphosphate -> 2-Demethylmenaquinol 8 + CO2 + Diphosphate in the cytosol. 1,4-dihydroxy-2-naphthoate octaprenyltransferase (EC 2.5.1.74), encoded by WP_093245700.1.
- 2-Demethylmenaquinol 8 + S-Adenosyl-L-methionine -> S-Adenosyl-L-homocysteine + H+ + Menaquinol 8 in the cytosol. S-adenosylmethione:2-demthylmenaquinole methyltransferase (menaquinone 8) (EC 2.1.1.163), encoded by WP_093239561.1 or WP_093244037.1.
- ATP + GDP -> AMP + H+ + Guanosine 3',5'-bis(diphosphate) in the cytosol. GDP diphosphokinase (EC 2.7.6.5), encoded by WP_093240536.1.
- H2O + Guanosine 3',5'-bis(diphosphate) -> GDP + Diphosphate in the cytosol. Guanosine-3',5'-bis(diphosphate) 3'-diphosphatase (EC 3.1.7.2), encoded by WP_093239462.1 or WP_093240536.1.
- Oxidized glutathione + H+ + NADPH <-> 2 Reduced glutathione + NADP+ in the cytosol. Glutathione oxidoreductase (EC 1.8.1.7), encoded by WP_093239543.1.
- GTP + H2O -> 2-Amino-4-hydroxy-6-(erythro-1,2,3-trihydroxypropyl)dihydropteridine triphosphate + Formate + H+ in the cytosol. GTP cyclohydrolase I (EC 3.5.4.16), encoded by WP_093244468.1.
- 2-Amino-4-hydroxy-6-(erythro-1,2,3-trihydroxypropyl)dihydropteridine triphosphate + H2O -> Dihydroneopterin monophosphate + H+ + Diphosphate in the cytosol. Dihydroneopterin triphosphate pyrophosphatase (EC 3.6.1.67), encoded by WP_093239022.1 or WP_093240638.1 or WP_093244435.1.
- Dihydroneopterin monophosphate + H2O -> Dihydroneopterin + Phosphate in the cytosol. Dihydroneopterin monophosphate dephosphorylase (EC 3.6.1.-), encoded by WP_093240638.1 or WP_093244435.1.
- Dihydroneopterin <-> 6-hydroxymethyl dihydropterin + Glycolaldehyde in the cytosol. Dihydroneopterin aldolase reversible (EC 4.1.2.25), encoded by WP_093238770.1 or WP_093240147.1.
- 6-hydroxymethyl dihydropterin + ATP -> 6-hydroxymethyl-dihydropterin pyrophosphate + AMP + H+ in the cytosol. 6-hydroxymethyl-dihydropterin pyrophosphokinase (EC 2.7.6.3), no gene assigned.
- GTP + 3 H2O -> 2,5-Diamino-6-(ribosylamino)-4-(3H)-pyrimidinone 5'-phosphate + Formate + 2 H+ + Diphosphate in the cytosol. GTP cyclohydrolase II (25drapp) (EC 3.5.4.25), encoded by WP_093242109.1.
- 2,5-Diamino-6-(ribosylamino)-4-(3H)-pyrimidinone 5'-phosphate + H+ + H2O -> 5-Amino-6-(5'-phosphoribosylamino)uracil + Ammonium in the cytosol. Diaminohydroxyphosphoribosylaminopryrimidine deaminase (25drapp) (EC 3.5.4.26), encoded by WP_093238875.1.
- 5-Amino-6-(5'-phosphoribosylamino)uracil + H+ + NADPH -> 5-Amino-6-(5'-phosphoribitylamino)uracil + NADP+ in the cytosol. 5-amino-6-(5-phosphoribosylamino)uracil reductase (EC 1.1.1.193), encoded by WP_093238875.1 or (WP_093240700.1 and WP_093244552.1).
- 5-Amino-6-(5'-phosphoribitylamino)uracil + H2O -> 4-(1-D-Ribitylamino)-5-aminouracil + Phosphate in the cytosol. Pyrimidine phosphatase (EC 3.1.3.-), encoded by WP_093240700.1 and WP_093244552.1.
- ATP + GTP -> AMP + Guanosine 3'-diphosphate 5'-triphosphate + H+ in the cytosol. GTP diphosphokinase (EC 2.7.6.5), encoded by WP_093240536.1.
- Guanosine 3'-diphosphate 5'-triphosphate + H2O -> GTP + Diphosphate in the cytosol. Guanosine 3'-diphosphate 5'-triphosphate 3'-diphosphatase (EC 3.1.7.2), encoded by WP_093239462.1 or WP_093240536.1.
- Chorismate <-> Isochorismate in the cytosol. Isochorismate synthase (EC 5.4.4.2), encoded by WP_093240267.1.
- Isopentenyl diphosphate <-> Dimethylallyl diphosphate in the cytosol. Isopentenyl-diphosphate D-isomerase (EC 5.3.3.2), encoded by WP_093239109.1.
- Dimethylallyl diphosphate + Isopentenyl diphosphate -> Geranyl diphosphate + Diphosphate in the cytosol. Dimethylallyltranstransferase (EC 2.5.1.1), encoded by WP_093239822.1 or WP_093245164.1.
- Geranyl diphosphate + Isopentenyl diphosphate -> Farnesyl diphosphate + Diphosphate in the cytosol. Geranyltranstransferase (EC 2.5.1.10), encoded by WP_093239822.1 or WP_093245164.1.
- Farnesyl diphosphate + H2O + Protoheme -> Heme O + Diphosphate in the cytosol. Heme O synthase (EC 2.5.1.-), encoded by WP_093244767.1.
- Farnesyl diphosphate + 5 Isopentenyl diphosphate -> All-trans-Octaprenyl diphosphate + 5 Diphosphate in the cytosol. Octaprenyl pyrophosphate synthase (EC 2.5.1.90), encoded by WP_093239822.1.
- Farnesyl diphosphate + 8 Isopentenyl diphosphate -> 8 Diphosphate + Undecaprenyl diphosphate in the cytosol. Undecaprenyl diphosphate synthase (EC 2.5.1, 2.5.1.31, 2.5.1.), encoded by WP_093238174.1.
- 3-Methyl-2-oxobutanoate + H2O + 5,10-Methylenetetrahydrofolate -> 2-Dehydropantoate + 5,6,7,8-Tetrahydrofolate in the cytosol. 3-methyl-2-oxobutanoate hydroxymethyltransferase (EC 2.1.2.11), encoded by WP_093240195.1.
- 2-Dehydropantoate + H+ + NADPH -> NADP+ + (R)-Pantoate in the cytosol. 2-dehydropantoate 2-reductase (EC 1.1.1.169), no gene assigned.
- H2O + NAD+ -> AMP + 2 H+ + NMN in the cytosol. NAD diphosphatase (EC 3.6.1.9), encoded by WP_093238870.1.
- ATP + H+ + NMN -> NAD+ + Diphosphate in the cytosol. Nicotinamide-nucleotide adenylyltransferase (EC 2.7.7.18), encoded by WP_093238394.1.
- ATP + NAD+ -> ADP + H+ + NADP+ in the cytosol. NAD kinase (EC 2.7.1.23), encoded by WP_093238165.1.
- ATP + Deamino-NAD+ + Ammonium -> AMP + H+ + NAD+ + Diphosphate in the cytosol. NAD synthase (nh3) (EC 6.3.1.5), encoded by WP_093240027.1 or WP_093243988.1.
- H2O + Nicotinamide -> Nicotinate + Ammonium in the cytosol. Nicotinamidase (EC 3.5.1.19), encoded by WP_093244364.1.
- ATP + H2O + Nicotinate + 5-Phospho-alpha-D-ribose 1-diphosphate -> ADP + Nicotinate D-ribonucleotide + Phosphate + Diphosphate in the cytosol. Nicotinic acid mononucleotide pyrophosphorylase (EC 6.3.4.21), encoded by WP_093244256.1.
- ATP + H+ + Octanoate (n-C8:0) -> AMP + Octanoate (protein bound) + Diphosphate in the cytosol. Octanoate non-lipoylated apo domain ligase, encoded by WP_093241925.1.
- [4Fe-4S] iron-sulfur cluster + 2 S-Adenosyl-L-methionine + H+ + NAD+ + Octanoate (protein bound) -> [2Fe-2S] iron-sulfur cluster + 2 5'-Deoxyadenosine + 2 Fe2+ + Lipoate (protein bound) + 2 L-Methionine + NADH in the cytosol. Lipoate synthase, encoded by WP_093240984.1.
- [2Fe-2S] iron-sulfur cluster + S-Adenosyl-L-methionine + Dethiobiotin -> [2Fe-1S] desulfurated iron-sulfur cluster + Biotin + 5'-Deoxyadenosine + H+ + L-Methionine in the cytosol. Biotin synthase, no gene assigned.
- [2Fe-1S] desulfurated iron-sulfur cluster + IscS with bound sulfur + IscU scaffold protein -> 4 H+ + IscS sulfur acceptor protein + IscU with bound [2Fe-2S] cluster in the cytosol. ISC [2Fe-2S] regeneration, no gene assigned.
- L-Cysteine + IscS sulfur acceptor protein -> L-Alanine + IscS with bound sulfur in the cytosol. ISC Cysteine desulfuration, encoded by WP_093240780.1.
- FADH2 + 2 Fe2+ + 2 IscS with bound sulfur + IscU with bound [2Fe-2S] cluster -> FAD + 6 H+ + 2 IscS sulfur acceptor protein + IscU with two bound [2Fe-2S] clusters in the cytosol. ISC [2Fe-2S] Synthesis II, no gene assigned.
- FADH2 + 2 H+ + IscU with two bound [2Fe-2S] clusters -> FAD + IscU with bound [4Fe-4S] cluster in the cytosol. ISC [4Fe-4S] Reduction, no gene assigned.
- 4 H+ + IscU with bound [4Fe-4S] cluster -> [4Fe-4S] iron-sulfur cluster + IscU scaffold protein in the cytosol. ISC [4Fe-4S] Transfer, no gene assigned.
- 2 [4Fe-4S] iron-sulfur cluster + 2 H+ + Hydrogen peroxide -> 2 [3Fe-4S] damaged iron-sulfur cluster + 2 Fe3+ + 2 H2O in the cytosol. Iron-sulfur cluster damage (peroxide, spontaneous), spontaneous (no gene).
- [3Fe-4S] damaged iron-sulfur cluster + Fe2+ -> [4Fe-4S] iron-sulfur cluster in the cytosol. Iron-sulfur cluster repair, encoded by WP_093241762.1.
- 4 H+ + IscU with bound [2Fe-2S] cluster -> [2Fe-2S] iron-sulfur cluster + IscU scaffold protein in the cytosol. ISC [2Fe-2S] Transfer, no gene assigned.
- 5'-Deoxyadenosine + H2O -> 5'-deoxyribose + Adenine in the cytosol. 5'-deoxyadenosine nuclosidase, no gene assigned.
- Fe2+ + Protoporphyrin -> 2 H+ + Protoheme in the cytosol. Ferrochelatase (EC 4.99.1.1), encoded by WP_093238420.1.
- ATP + Pyridoxal -> ADP + H+ + Pyridoxal 5'-phosphate in the cytosol. Pyridoxal kinase (EC 2.7.1.35), no gene assigned.
- ATP + Thiamin -> ADP + H+ + Thiamin monophosphate in the cytosol. Thiamine kinase (EC 2.7.1.89), no gene assigned.
- ATP + Thiamin monophosphate -> ADP + Thiamine diphosphate in the cytosol. Thiamine-phosphate kinase (EC 2.7.4.16), encoded by WP_093238629.1.
- Coproporphyrinogen III + 2 H+ + O2 -> 2 CO2 + 2 H2O + Protoporphyrinogen IX in the cytosol. Coproporphyrinogen oxidase (O2 required) (EC 1.3.3.3), encoded by WP_093244219.1 or WP_093245112.1.
- 1.5 O2 + Protoporphyrinogen IX -> 3 H2O + Protoporphyrin in the cytosol. Protoporphyrinogen oxidase (aerobic) (EC 1.3.3.4), encoded by WP_093239947.1 or WP_093245550.1.
- L-Glutamate 1-semialdehyde <-> 5-Amino-4-oxopentanoate in the cytosol. Glutamate-1-semialdehyde aminotransferase (EC 5.4.3.8), encoded by WP_093240804.1.
- 2 5-Amino-4-oxopentanoate -> H+ + 2 H2O + Porphobilinogen in the cytosol. Porphobilinogen synthase (EC 4.2.1.24), encoded by WP_093238279.1.
- H2O + 4 Porphobilinogen -> Hydroxymethylbilane + 4 Ammonium in the cytosol. Hydroxymethylbilane synthase (EC 4.3.1.8), encoded by WP_093238411.1.
- Hydroxymethylbilane -> H2O + Uroporphyrinogen III in the cytosol. Uroporphyrinogen-III synthase (EC 4.2.1.75), no gene assigned.
- 4 H+ + Uroporphyrinogen III -> 4 CO2 + Coproporphyrinogen III in the cytosol. Uroporphyrinogen decarboxylase (uroporphyrinogen III) (EC 4.1.1.37), encoded by WP_093238785.1.
- L-Glutamyl-tRNA(Glu) + H+ + NADPH -> L-Glutamate 1-semialdehyde + NADP+ + TRNA (Glu) in the cytosol. Glutamyl-tRNA reductase (EC 1.2.1.70), encoded by WP_093238414.1.
- ATP + L-Glutamate + TRNA (Glu) -> AMP + L-Glutamyl-tRNA(Glu) + Diphosphate in the cytosol. Glutamyl-tRNA synthetase (EC 6.1.1.24), encoded by WP_093244224.1.

Subsystem: Cofactor and Prosthetic Group Biosynthesis